Map3k9
Organism: Mus musculus (translated from human by orthology)
Evidence: text mining, prediction, high-throughput screens or automatic expansion of pathway diagrams; not curated as such by hand
Identifier: A0A1Y7VKX4

Text-mined or predicted regulation:
- Transcription factors without a cited paper, each regulates transcription of Map3k9: Bmal1, Clock, Smad3 [ReMap, DoRothEA confidence D]; Cebpa, Ctcf, Esr1, Ets1, Fos, Foxa1, Gata3, Hnf4a, Mitf, Prdm14, Sox2, Stat1 [PAZAR, DoRothEA confidence D]; E2f4 [JASPAR, PAZAR, DoRothEA confidence C]; Spi1 [ENCODE-proximal, PAZAR, DoRothEA confidence D]; Tfap2c [ARACNe-GTEx, PAZAR, DoRothEA confidence D]; Tp53 [HOCOMOCO, PAZAR, DoRothEA confidence C]